Toll Like Receptor TLR6:TLR2 Cascade

Organism: Dictyostelium discoideum
Source: Reactome R-DDI-168188; GO: toll-like receptor TLR6:TLR2 signaling pathway (GO:0038124)

Inferred computationally, by protein orthology, from the curated human pathway; names of forms and residue numbers follow that pathway's proteins.

PMID: 14977973

Part of: Toll Like Receptor 2 (TLR2) Cascade
Contains the pathways:
- MyD88:MAL(TIRAP) cascade initiated on plasma membrane

Members (sub-pathways included) (52): DDB_G0267744, DDB_G0267754, DDB_G0268444, DDB_G0271350, DDB_G0272098, DDB_G0272340, DDB_G0272348, DDB_G0272454, DDB_G0272602, DDB_G0272829, DDB_G0273199, DDB_G0273433, DDB_G0273435, DDB_G0274183, DDB_G0277243, DDB_G0277449, DDB_G0278133, DDB_G0278183, DDB_G0278635, DDB_G0279513, DDB_G0279745, DDB_G0280557, DDB_G0280643, DDB_G0280855, DDB_G0285149, DDB_G0285449, DDB_G0286465, DDB_G0288619, DDB_G0290883, DDB_G0290931, DDB_G0290965, DDB_G0290971, DDB_G0291023, DDB_G0292880, DDB_G0293202, dlrA, erkA, glkA, nek4, pho2a, pppA, psrA, ubqB, ubqD, ubqF, ubqG, ubqH, ubqI, ubqJ, ubqO, usp14, zfaA